# Protein modification > glycosylation > N-linked glycosylation > DPMS dolichol-phosphate-mannose synthase complex > membrane-anchor component DPMS3

Organism: Chlamydomonas reinhardtii
Source: MapMan bin assignment (PLAZA 5.0)

Genes assigned to this bin (1):
- CHLRE_09g392245v5 (uncharacterized protein)

Identifier: 18.1.1.2.3
Parent bin: Protein modification > glycosylation > N-linked glycosylation > DPMS dolichol-phosphate-mannose synthase complex
